One subsystem of modelBC (27410/27410-2020-group-project-group-7_vibrio-natriegens), a genome-scale metabolic model of Vibrio natriegens NBRC 15636 = ATCC 14048 = DSM 759: 22 reactions and 19 genes.
The model file names no subsystems; reactions are grouped by the subsystem or pathway that their identifiers have in BiGG, VMH, KEGG or MetaCyc, so a group may be only a fragment of its pathway.

reaction | equation | compartment | EC | gene rule | PMID
Homoserine O trans acetylase | Acetyl-CoA + L-Homoserine <-> Coenzyme A + O Acetyl L homoserine | cytosol | 2.3.1.31 | - | -
O acetylhomoserine  thiol  lyase | Hydrogen sulfide + O Acetyl L homoserine -> Acetate + H+ + L-Homocysteine | cytosol | 2.5.1.49 | WP_020333661.1 or WP_020334539.1 | -
Homocysteine S-methyltransferase | S-Adenosyl-L-methionine + L-Homocysteine -> S-Adenosyl-L-homocysteine + H+ + L-Methionine | cytosol | 2.1.1.10 | WP_020335995.1 | -
S-adenosylhomocysteine nucleosidase | S-Adenosyl-L-homocysteine + H2O -> Adenine + S-Ribosyl-L-homocysteine | cytosol | 3.2.2.9 | WP_014230819.1 | -
S-ribosylhomocysteine cleavage enzyme | S-Ribosyl-L-homocysteine -> 4,5-dihydroxy-2,3-pentanedione + L-Homocysteine | cytosol | 4.4.1.21 | WP_014232962.1 | -
4,5-dihydroxy-2,3-pentanedione cyclization (spontaneous) | 4,5-dihydroxy-2,3-pentanedione -> H2O + 4-hydroxy-5-methyl-3(2H)-furanone | cytosol | - | none (spontaneous) | -
Methionine synthase | 5-Methyltetrahydrofolate + L-Homocysteine -> H+ + L-Methionine + 5,6,7,8-Tetrahydrofolate | cytosol | 2.1.1.13 | WP_020334526.1 or WP_020335577.1 | -
Methionine adenosyltransferase | ATP + H2O + L-Methionine -> S-Adenosyl-L-methionine + Phosphate + Diphosphate | cytosol | 2.5.1.6 | WP_014233023.1 | -
Cytosine 5 methyltransferase | S-Adenosyl-L-methionine + Cytosine <-> S-Adenosyl-L-homocysteine + H+ + 5-Methylcytosine | cytosol | 2.1.1.37 | - | -
Methionine g lyase | H2O + L-Methionine -> 2-Oxobutanoate + Ammonium + Methanethiol | cytosol | 4.4.1.11 | WP_020334539.1 | -
Methionine oxidation (spontaneous) | Hydrogen peroxide + L-Methionine -> H2O + L-Methionine Sulfoxide | cytosol | - | none (spontaneous) | -
L-methionine-S-oxide reductase | L-Methionine Sulfoxide + Reduced thioredoxin -> H2O + L-Methionine + Oxidized thioredoxin | cytosol | 1.8.4.14 | WP_014233348.1 or WP_020334347.1 or WP_020334400.1 or WP_020334841.1 or (WP_014233348.1 and WP_020335107.1) or (WP_014233348.1 and WP_020335821.1) or (WP_020334841.1 and WP_020335107.1) or (WP_020334841.1 and WP_020335821.1) | -
Methionine oxidation 2 (spontaneous) | Hydrogen peroxide + L-Methionine -> H2O + L-methionine-R-sulfoxide | cytosol | - | none (spontaneous) | -
L-methionine-R-sulfoxide reductase | L-methionine-R-sulfoxide + Reduced thioredoxin -> H2O + L-Methionine + Oxidized thioredoxin | cytosol | 1.8.4.14 | WP_014233348.1 or WP_020334347.1 or WP_020334841.1 or (WP_014233348.1 and WP_020334550.1) or (WP_020334550.1 and WP_020334841.1) | -
METS | 5-Methyltetrahydrofolate + L-Homocysteine -> L-Methionine + 5,6,7,8-Tetrahydrofolate | cytosol | 2.1.1.13 | WP_020334526.1 or WP_020335577.1 | -
Metb1 | L-Cysteine + O Acetyl L homoserine -> Acetate + L-Cystathionine + H+ | cytosol | 2.5.1.48 | WP_020334539.1 | -
Cystathionine g lyase | L-Cystathionine + H2O -> 2-Oxobutanoate + L-Cysteine + Ammonium | cytosol | 4.4.1.1 | WP_020334539.1 | -
O-succinylhomoserine lyase (L-cysteine) | L-Cysteine + O-Succinyl-L-homoserine -> L-Cystathionine + H+ + Succinate | cytosol | 2.5.1.48 | WP_020334539.1 or WP_020334622.1 | -
Cystathionine b-lyase | L-Cystathionine + H2O -> L-Homocysteine + Ammonium + Pyruvate | cytosol | 4.4.1.8 | WP_020332971.1 or WP_020334539.1 or WP_020335210.1 | -
Homoserine O-succinyltransferase | L-Homoserine + Succinyl-CoA -> Coenzyme A + O-Succinyl-L-homoserine | cytosol | 2.3.1.46 | WP_014232008.1 | -
O-succinylhomoserine lyase (H2S) | Hydrogen sulfide + O-Succinyl-L-homoserine -> H+ + L-Homocysteine + Succinate | cytosol | 2.5.1.48 | WP_020334539.1 | -
O succinylhomoserine lyase  elimination   reversible | H2O + O-Succinyl-L-homoserine -> 2-Oxobutanoate + H+ + Ammonium + Succinate | cytosol | 4.2.99.9 | WP_020334539.1 | -

Genes: WP_014230819.1, WP_020333661.1, WP_020334539.1, WP_020332971.1, WP_020335210.1, WP_020335995.1, WP_014232008.1, WP_014233023.1, WP_020334526.1, WP_020335577.1, WP_014233348.1, WP_020334347.1, WP_020334400.1, WP_020334841.1, WP_020335107.1, WP_020335821.1, WP_020334550.1, WP_014232962.1, WP_020334622.1

Subsystem: Methionine Metabolism